FMN biosynthesis in Bacillus mesophilus

Class: Cofactor biosynthesis. Proteins placed by automatic annotation (unreviewed entries).

Sub-pathway: FMN from riboflavin (ATP route)
Step 1 of 1: riboflavin kinase (EC 2.7.1.26); FAD synthase (EC 2.7.7.2). Genes: ribF (G4D63_00415, A0A6M0Q4S5)
  riboflavin + ATP = FMN + ADP + H(+) [RHEA:14357]
  FMN + ATP + H(+) = FAD + diphosphate [RHEA:17237]
